Organism: Trabulsiella guamensis ATCC 49490. Proteins placed by automatic annotation (unreviewed entries).

Sub-pathway: phenylpyruvate from prephenate
Step 1 of 1: prephenate dehydratase (EC 4.2.1.51); chorismate mutase (EC 5.4.99.5). Genes: pheA (GTGU_02448, A0A085A8H9)
  prephenate + H(+) = 3-phenylpyruvate + CO2 + H2O [RHEA:21648]
  chorismate = prephenate [RHEA:13897]

Pathway: L-phenylalanine biosynthesis (amino-acid biosynthesis) in Trabulsiella guamensis ATCC 49490.
